UMP biosynthesis via salvage pathway in Sutterella wadsworthensis 2_1_59BFAA

Class: Pyrimidine metabolism. Proteins placed by automatic annotation (unreviewed entries).

Sub-pathway: UMP from uracil
Step 1 of 1: uracil phosphoribosyltransferase (EC 2.4.2.9). Genes: upp (HMPREF9465_00411, K1JNZ7)
  UMP + diphosphate = 5-phospho-alpha-D-ribose 1-diphosphate + uracil [RHEA:13017]
